Non-homologous end-joining - Caenibius sp. WL
KEGG pathway caen03450
Organism: Caenibius sp. WL (Prokaryotes > Bacteria > Alphaproteobacteria > Caenibius)
Genes are placed on KEGG's reference pathway by orthology. The organism may not use every step.
Only part of this genome's gene assignments is listed here.
Class: Genetic Information Processing > Replication and repair

Nonhomologous end joining (NHEJ) eliminates DNA double-strand breaks (DSBs) by direct ligation. NHEJ involves binding of the KU heterodimer to double-stranded DNA ends, recruitment of DNA-PKcs (MRX complex in yeast), processing of ends, and recruitment of the DNA ligase IV (LIG4)-XRCC4 complex, which brings about ligation. A recent study shows that bacteria accomplish NHEJ using just two proteins (Ku and DNA ligase), whereas eukaryotes require many factors. NHEJ repairs DSBs at all stages of the cell cycle, bringing about the ligation of two DNA DSBs without the need for sequence homology, and so is error-prone.

## Genes
- ligD (K5X80_12660): DNA ligase D [K01971; EC 6.5.1.1]
- K5X80_14415: Ku protein [K10979]
